Organism: Mus musculus (translated from human by orthology)

Regulation collected from pathway and interaction resources:
Akap8l activates [this gene product] [BioGRID, HINT, HPRD, Lit-BM-17, SIGNOR; PMID 11402034, 10748171]
Fus (RNA-binding protein FUS) inhibits [this gene product] [HINT, IntAct, SIGNOR; PMID 27460707, 35271311]
Map3k1 acts on [this gene product] [PhosphoPoint, SPIKE; PMID 14743216, 17145710]
Map3k14 (Mitogen-activated protein kinase kinase kinase 14) acts on [this gene product] [PhosphoPoint, SPIKE; PMID 14743216, 17145710]
Atr acts on [this gene product] [SPIKE; PMID 18077418]
Larp6 (La-related protein 6) activates [this gene product] [SIGNOR; PMID 22190748]
Myd88 (Myeloid differentiation primary response protein MyD88) activates [this gene product] [SIGNOR; PMID 20696886]
Signalling regulators without a cited paper, each acts on [this gene product]: Atm [SPIKE]
Sox4 (Transcription factor SOX-4) induces transcription of [this gene product] [GEREDB, TRRUST, DoRothEA confidence D; PMID 19147588, 22098624]
Binding partners, no direction known: Brca1 [BioGRID, HINT, HPRD, Lit-BM-17, SPIKE; PMID 12592385, 9662397, 16713569]; [this gene product] [HINT, HPRD; PMID 11402034, 12711669, 20510246, 23361462, 37860960]; Eif2ak2 [HINT, InnateDB, IntAct; PMID 19229320, 21903422, 35271311]; Hnrnpa2b1 [HINT, SPIKE; PMID 18519039, 35271311]; Ilf3 [HINT, HPRD; PMID 23986595, 35271311, 12946349]; Khdrbs1 [HINT, HPRD, Lit-BM-17; PMID 10951562, 35271311, 22365833]; Mbd2 [HPRD, Lit-BM-17; PMID 12665568]; Nxf1 [HINT, HPRD, IntAct, SPIKE; PMID 10924507, 18596238, 20123736, 16713569]; Polr2b [SPIKE; PMID 9662397]; Prmt1 [HINT, HPRD, SPIKE; PMID 15084609, 35271311, 11850402, 16713569]; Rela [HPRD, IntAct, Lit-BM-17, SPIKE; PMID 15355351, 14743216, 17145710]; Stau1 [HPRD, InnateDB, IntAct, SPIKE; PMID 15121898, 16049941, 17145710]; Top1 [HINT, SPIKE; PMID 15848144, 35271311, 17145710]; Top2a [BioGRID, HPRD; PMID 12711669, 15034300]; Xrcc6 [SPIKE; PMID 15613478]; Ybx1 [HINT, IntAct; PMID 21849455, 23986595, 35271311]

Target: Dhx9
Identifier: A0A087WPL5